Organism: Nonomuraea jiangxiensis. Proteins placed by automatic annotation (unreviewed entries).

Sub-pathway: 4-amino-2-methyl-5-diphosphomethylpyrimidine from 5-amino-1-(5-phospho-D-ribosyl)imidazole
Step 2 of 3: hydroxymethylpyrimidine kinase (EC 2.7.1.49); phosphooxymethylpyrimidine kinase (EC 2.7.4.7). Genes: SAMN05421869_114100 (A0A1G8ZJL6)
  4-amino-5-hydroxymethyl-2-methylpyrimidine + ATP = 4-amino-2-methyl-5-(phosphooxymethyl)pyrimidine + ADP + H(+) [RHEA:23096]
  4-amino-2-methyl-5-(phosphooxymethyl)pyrimidine + ATP = 4-amino-2-methyl-5-(diphosphooxymethyl)pyrimidine + ADP [RHEA:19893]

Sub-pathway: thiamine phosphate from 4-amino-2-methyl-5-diphosphomethylpyrimidine and 4-methyl-5-(2-phosphoethyl)-thiazole
Step 1 of 1: thiamine phosphate synthase (EC 2.5.1.3). Genes: thiE (SAMN05421869_10489, A0A1G8H874)
  2-[(2R,5Z)-2-carboxy-4-methylthiazol-5(2H)-ylidene]ethyl phosphate + 4-amino-2-methyl-5-(diphosphooxymethyl)pyrimidine + 2 H(+) = thiamine phosphate + CO2 + diphosphate [RHEA:47844]
  2-(2-carboxy-4-methylthiazol-5-yl)ethyl phosphate + 4-amino-2-methyl-5-(diphosphooxymethyl)pyrimidine + 2 H(+) = thiamine phosphate + CO2 + diphosphate [RHEA:47848]
  4-methyl-5-(2-phosphooxyethyl)-thiazole + 4-amino-2-methyl-5-(diphosphooxymethyl)pyrimidine + H(+) = thiamine phosphate + diphosphate [RHEA:22328]

Sub-pathway: thiamine diphosphate from thiamine phosphate
Step 1 of 1: thiamine-phosphate kinase (EC 2.7.4.16). Genes: thiL (SAMN05421869_11498, A0A1G8ZKS2)
  thiamine phosphate + ATP = thiamine diphosphate + ADP [RHEA:15913]

Not placed at a step:
Member: tRNA uracil 4-sulfurtransferase (EC 2.8.1.4). Genes: thiI (SAMN05421869_10470, A0A1G8H6G1)
  [ThiI sulfur-carrier protein]-S-sulfanyl-L-cysteine + a uridine in tRNA + 2 reduced [2Fe-2S]-[ferredoxin] + ATP + H(+) = [ThiI sulfur-carrier protein]-L-cysteine + a 4-thiouridine in tRNA + 2 oxidized [2Fe-2S]-[ferredoxin] + AMP + diphosphate [RHEA:24176]
  [ThiS sulfur-carrier protein]-C-terminal Gly-Gly-AMP + S-sulfanyl-L-cysteinyl-[cysteine desulfurase] + AH2 = [ThiS sulfur-carrier protein]-C-terminal-Gly-aminoethanethioate + L-cysteinyl-[cysteine desulfurase] + A + AMP + 2 H(+) [RHEA:43340]
Member: phosphomethylpyrimidine synthase (EC 4.1.99.17). Genes: thiC (SAMN05421869_11120, A0A1G8UN39)
  5-amino-1-(5-phospho-beta-D-ribosyl)imidazole + S-adenosyl-L-methionine = 4-amino-2-methyl-5-(phosphooxymethyl)pyrimidine + CO + 5'-deoxyadenosine + formate + L-methionine + 3 H(+) [RHEA:24840]
Member: thiazole synthase (EC 2.8.1.10). Genes: thiG (SAMN05421869_10495, A0A1G8H8R8)
  [ThiS sulfur-carrier protein]-C-terminal-Gly-aminoethanethioate + 2-iminoacetate + 1-deoxy-D-xylulose 5-phosphate = [ThiS sulfur-carrier protein]-C-terminal Gly-Gly + 2-[(2R,5Z)-2-carboxy-4-methylthiazol-5(2H)-ylidene]ethyl phosphate + 2 H2O + H(+) [RHEA:26297]
Member: aminopyrimidine aminohydrolase (EC 3.5.99.2). Genes: SAMN05421869_14721 (A0A1G9U5Z1)
  4-amino-5-aminomethyl-2-methylpyrimidine + H2O = 4-amino-5-hydroxymethyl-2-methylpyrimidine + NH4(+) [RHEA:31799]
  thiamine + H2O = 5-(2-hydroxyethyl)-4-methylthiazole + 4-amino-5-hydroxymethyl-2-methylpyrimidine + H(+) [RHEA:17509]

Pathway: thiamine diphosphate biosynthesis (cofactor biosynthesis) in Nonomuraea jiangxiensis.
